Organism: Brassica oleracea
Source: MapMan bin assignment (PLAZA 5.0)

Genes assigned to this bin (2):
- BolC5t30088H
- BolC8t52049H

MapMan bin: Vesicle trafficking > post-Golgi trafficking > clathrin coated vesicle (CCV) machinery > TPLATE cargo co-adaptor complex > component LOLITA
Identifier: 22.3.1.7.3
Parent bin: Vesicle trafficking > post-Golgi trafficking > clathrin coated vesicle (CCV) machinery > TPLATE cargo co-adaptor complex
